Methionine Metabolism in Tenacibaculum mesophilum DSM 13764
Subsystem of EMBL GEMs Tenacibaculum mesophilum DSM 13764, a genome-scale metabolic model of Tenacibaculum mesophilum DSM 13764. It holds 18 reactions and 12 genes.
The model file names no subsystems; reactions are grouped by the subsystem or pathway that their identifiers have in BiGG, VMH, KEGG or MetaCyc, so a group may be only a fragment of its pathway.

1. Adenosylhomocysteinase, EC 3.3.1.1
   S-Adenosyl-L-homocysteine + H2O <-> Adenosine + L-Homocysteine  (cytosol)
   Genes: ahcY [WP_073182559_1]

2. Cystathionine beta synthase, EC 4.2.1.22
   L-Homocysteine + L-Serine -> L-Cystathionine + H2O  (cytosol)
   Genes: F9Y86_RS01525 [WP_073182975_1] or F9Y86_RS01550 [WP_073182986_1]

3. Cystathionine g lyase, EC 4.4.1.1
   L-Cystathionine + H2O -> 2-Oxobutanoate + L-Cysteine + Ammonium  (cytosol)
   Genes: F9Y86_RS06950 [WP_073182449_1]

4. Metb1, EC 2.5.1.48
   L-Cysteine + O Acetyl L homoserine -> Acetate + L-Cystathionine + H+  (cytosol)
   Genes: F9Y86_RS06950 [WP_073182449_1]

5. O-succinylhomoserine lyase (L-cysteine), EC 2.5.1.48
   L-Cysteine + O-Succinyl-L-homoserine -> L-Cystathionine + H+ + Succinate  (cytosol)
   Genes: F9Y86_RS06950 [WP_073182449_1] or F9Y86_RS01370 [WP_073182930_1] or (F9Y86_RS06950 [WP_073182449_1] and F9Y86_RS01360 [WP_073182926_1])

6. Methionine synthase, EC 2.1.1.13
   5-Methyltetrahydrofolate + L-Homocysteine -> H+ + L-Methionine + 5,6,7,8-Tetrahydrofolate  (cytosol)
   Genes: metE [WP_073181816_1] or metH [WP_073183033_1]

7. Methionine adenosyltransferase, EC 2.5.1.6
   ATP + H2O + L-Methionine -> S-Adenosyl-L-methionine + Phosphate + Diphosphate  (cytosol)
   Genes: metK [WP_073181841_1]

8. Methionine g lyase, EC 4.4.1.11
   H2O + L-Methionine -> 2-Oxobutanoate + Ammonium + Methanethiol  (cytosol)
   Genes: F9Y86_RS01360 [WP_073182926_1]

9. Methionine oxidation (spontaneous)
   Hydrogen peroxide + L-Methionine -> H2O + L-Methionine Sulfoxide  (cytosol)
   Genes: none (spontaneous)

10. L-methionine-S-oxide reductase, EC 1.8.4.14
   L-Methionine Sulfoxide + Reduced thioredoxin -> H2O + L-Methionine + Oxidized thioredoxin  (cytosol)
   Genes: msrB [WP_047787846_1] or msrA [WP_073182934_1]

11. Methionine oxidation 2 (spontaneous)
   Hydrogen peroxide + L-Methionine -> H2O + L-methionine-R-sulfoxide  (cytosol)
   Genes: none (spontaneous)

12. L-methionine-R-sulfoxide reductase, EC 1.8.4.14
   L-methionine-R-sulfoxide + Reduced thioredoxin -> H2O + L-Methionine + Oxidized thioredoxin  (cytosol)
   Genes: msrB [WP_047787846_1] or (trxA [WP_028892415_1] and msrB [WP_047789587_1]) or (trxA [WP_047788090_1] and msrB [WP_047789587_1])

13. METS, EC 2.1.1.13
   5-Methyltetrahydrofolate + L-Homocysteine -> L-Methionine + 5,6,7,8-Tetrahydrofolate  (cytosol)
   Genes: metE [WP_073181816_1] or metH [WP_073183033_1]

14. Homoserine O trans acetylase, EC 2.3.1.31
   Acetyl-CoA + L-Homoserine <-> CoA + O Acetyl L homoserine  (cytosol)
   Genes: F9Y86_RS01370 [WP_073182930_1]

15. O acetylhomoserine  thiol  lyase, EC 2.5.1.49
   Hydrogen sulfide + O Acetyl L homoserine -> Acetate + H+ + L-Homocysteine  (cytosol)
   Genes: F9Y86_RS06950 [WP_073182449_1] or F9Y86_RS01370 [WP_073182930_1]

16. Homoserine O-succinyltransferase, EC 2.3.1.46
   L-Homoserine + Succinyl-CoA -> CoA + O-Succinyl-L-homoserine  (cytosol)

17. O-succinylhomoserine lyase (H2S), EC 2.5.1.48
   Hydrogen sulfide + O-Succinyl-L-homoserine -> H+ + L-Homocysteine + Succinate  (cytosol)
   Genes: F9Y86_RS06950 [WP_073182449_1] or F9Y86_RS01370 [WP_073182930_1]

18. O succinylhomoserine lyase  elimination   reversible, EC 4.2.99.9
   H2O + O-Succinyl-L-homoserine -> 2-Oxobutanoate + H+ + Ammonium + Succinate  (cytosol)
   Genes: F9Y86_RS06950 [WP_073182449_1] or (F9Y86_RS06950 [WP_073182449_1] and F9Y86_RS01360 [WP_073182926_1])

Genes: ahcY, F9Y86_RS06950, F9Y86_RS01370, F9Y86_RS01525, F9Y86_RS01550, metK, F9Y86_RS01360, metE, metH, msrB, msrA, trxA